Methylglyoxal degradation in Providencia sneebia DSM 19967

Class: Secondary metabolite metabolism. Proteins placed by automatic annotation (unreviewed entries).

Sub-pathway: (R)-lactate from methylglyoxal
Step 1 of 2: lactoylglutathione lyase (EC 4.4.1.5). Genes: OO7_08470 (K8WA59)
  (R)-S-lactoylglutathione = methylglyoxal + glutathione [RHEA:19069]
Step 2 of 2: hydroxyacylglutathione hydrolase (EC 3.1.2.6). Genes: gloB (OO7_14864, K8VZ02)
  an S-(2-hydroxyacyl)glutathione + H2O = a 2-hydroxy carboxylate + glutathione + H(+) [RHEA:21864]
